One subsystem of EMBL GEMs Neisseria wadsworthii 9715, a genome-scale metabolic model of Neisseria wadsworthii 9715: 3 reactions and 3 genes.
The model file names no subsystems; reactions are grouped by the subsystem or pathway that their identifiers have in BiGG, VMH, KEGG or MetaCyc, so a group may be only a fragment of its pathway.

reaction | equation | compartment | EC | gene rule | PMID
Adenosine 5'-phosphosulfate reductase; | Adenosine 5'-phosphosulfate + Reduced thioredoxin → AMP + 2 H+ + Sulfite + Oxidized thioredoxin | cytosol | 1.8.4.10 | WP_009115417.1 | -
Sulfite reductase (NADPH2) | 5 H+ + 3 Nicotinamide adenine dinucleotide phosphate - reduced + Sulfite → 3 H2O + Hydrogen sulfide + 3 Nicotinamide adenine dinucleotide phosphate | cytosol | 1.8.1.2 | WP_009115419.1 and WP_009115421.1 | -
Thiosulfate Reductase | 2 Reduced glutathione + Thiosulfate ⇌ Oxidized glutathione + Hydrogen sulfide + Sulfite | cytosol | 2.8.1.3 | - | -

Subsystem: Sulfur metabolism